# Coenzyme metabolism > chlorophyll metabolism > chlorophyll biosynthesis > divinyl chlorophyllide-a 8-vinyl-reductase (DVR)

Organism: Sorghum bicolor
Source: MapMan bin assignment (PLAZA 5.0)

Genes assigned to this bin (1):
- LOC8082294 (divinyl chlorophyllide a 8-vinyl-reductase, chloroplastic)

Identifier: 7.13.1.7
Parent bin: Coenzyme metabolism > chlorophyll metabolism > chlorophyll biosynthesis
